Organism: Cucumis sativus L.
Source: MapMan bin assignment (PLAZA 5.0)

Genes assigned to this bin (2):
- CsaV3_3G041050
- CsaV3_6G044230

MapMan bin: Chromatin organisation > nucleosome remodeling > SWR1 chromatin remodeling complex > helicase component RVB
Identifier: 12.4.4.5
Parent bin: Chromatin organisation > nucleosome remodeling > SWR1 chromatin remodeling complex
